MapMan bin: Cell cycle organisation > mitosis and meiosis > meiotic recombination > meiotic crossover > RTR Holliday junction dissolution complex > topoisomerase component TOP3-alpha
Species: Actinidia chinensis
Database: MapMan bin assignment (PLAZA 5.0)
Identifier: 13.3.5.5.3.2
Parent bin: Cell cycle organisation > mitosis and meiosis > meiotic recombination > meiotic crossover > RTR Holliday junction dissolution complex

Genes assigned to this bin (1):
- Actinidia20029
